Minicystis-rosea (paromita98/RECONSTRUCTION-OF-GENOME-SCALE-METABOLIC-MODEL): GDP-D-rhamnose biosynthesis
Organism: Minicystis rosea
3 reactions and 1 gene.

reaction | equation | compartment | EC | gene rule | PMID
rxn00642_c0: GDP-mannose 4,6-hydro-lyase (GDP-4-dehydro-6-deoxy-D-mannose-forming) | GDP-mannose → H2O + GDP-4-dehydro-D-rhamnose | cytosol | 4.2.1.47 | NZ_CP016211_1_8651209_8652183 | -
rxn02438_c0: GDP-6-deoxy-D-mannose:NAD+ 4-oxidoreductase | NAD + GDP-D-rhamnose ⇌ H+ + NADH + GDP-4-dehydro-D-rhamnose | cytosol | 1.1.1.281, 1.1.1.187 | - | -
rxn02440_c0: GDP-6-deoxy-D-mannose:NADP+ 4-oxidoreductase | NADP + GDP-D-rhamnose ⇌ H+ + NADPH + GDP-4-dehydro-D-rhamnose | cytosol | 1.1.1.281, 1.1.1.187 | - | -